# RNA degradation - Citrobacter portucalensis
KEGG pathway cpot03018
Organism: Citrobacter portucalensis (Prokaryotes > Bacteria > Enterobacteria > Citrobacter)
Genes are placed on KEGG's reference pathway by orthology. The organism may not use every step.
Class: Genetic Information Processing > Folding, sorting and degradation

Genes:
pfkA (FOB25_10405): 6-phosphofructokinase [K00850; EC 2.7.1.11]
ppk1 (FOB25_17995): polyphosphate kinase 1 [K00937; EC 2.7.4.1]
pnp (FOB25_14140): polyribonucleotide nucleotidyltransferase [K00962; EC 2.7.7.8]
pcnB (FOB25_06890): polynucleotide adenylyltransferase PcnB [K00970; EC 2.7.7.19]
FOB25_16295: phosphopyruvate hydratase [K01689; EC 4.2.1.11]
rho (FOB25_11075): transcription termination factor Rho [K03628]
recQ (FOB25_10905): ATP-dependent DNA helicase RecQ [K03654; EC 5.6.2.4]
hfq (FOB25_08925): host factor-I protein [K03666]
rhlB (FOB25_11090): ATP-dependent RNA helicase RhlB [K03732; EC 5.6.2.7]
dnaK (FOB25_07570): molecular chaperone DnaK [K04043]
groL (FOB25_09085): chaperonin GroEL [K04077; EC 5.6.1.7]
FOB25_14155: DEAD/DEAH family ATP-dependent RNA helicase [K05592; EC 5.6.2.7]
FOB25_02460: ribonuclease E [K08300; EC 3.1.26.12]
rppH (FOB25_16035): putative (di)nucleoside polyphosphate hydrolase [K08311; EC 3.6.1.-]
rhlE (FOB25_03670): ATP-dependent RNA helicase RhlE [K11927; EC 5.6.2.7]
FOB25_08890: ribonuclease R [K12573; EC 3.1.13.1]
